A KEGG organism pathway
Organism: Metarhizium robertsii (Eukaryotes > Fungi > Ascomycetes > Sordariomycetes)
Projected from a reference pathway through KEGG orthologs, so not all of it need apply to this organism.

[Reactions]
UDP-glucose => UDP-glucuronate. UDP-glucose + H2O + 2 NAD+ <=> UDP-glucuronate + 2 NADH + 2 H+ (R00286, EC 1.1.1.22). Catalysed by UDPglucose 6-dehydrogenase: MAA_02815.
D-Mannose 1-phosphate <=> GDP-mannose. GTP + D-Mannose 1-phosphate <=> Diphosphate + GDP-mannose (R00885, EC 2.7.7.13). Catalysed by mannose-1-phosphate guanylyltransferase: MAA_01903, MAA_02156; mannose-1-phosphate guanylyltransferase: MAA_09151.
Ferricytochrome b5 => Ferrocytochrome b5. NADH + 2 Ferricytochrome b5 <=> NAD+ + 2 Ferrocytochrome b5 + H+ (R00100, EC 1.6.2.2). Catalysed by cytochrome-b5 reductase: MAA_00650, MAA_05428, MAA_05813, MAA_08854.
D-Glucose 1-phosphate <=> UDP-glucose. UTP + D-Glucose 1-phosphate <=> Diphosphate + UDP-glucose (R00289, EC 2.7.7.9). Catalysed by UTP--glucose-1-phosphate uridylyltransferase: MAA_04189.
N-Acetyl-alpha-D-glucosamine 1-phosphate => UDP-N-acetyl-alpha-D-glucosamine. UTP + N-Acetyl-alpha-D-glucosamine 1-phosphate <=> Diphosphate + UDP-N-acetyl-alpha-D-glucosamine (R00416, EC 2.7.7.23). Catalysed by UDP-N-acetylglucosamine/UDP-N-acetylgalactosamine diphosphorylase: MAA_00708.

This pathway is O-Antigen nucleotide sugar biosynthesis - Metarhizium robertsii.
KEGG pathway maj00541
Class: Metabolism > Glycan biosynthesis and metabolism
